Peptidoglycan biosynthesis in Kribbella kalugense

Class: Cell wall biogenesis. Proteins placed by automatic annotation (unreviewed entries).

Member: D-alanine--D-alanine ligase (EC 6.3.2.4). Genes: ddl (EV650_7944, A0A4R7ZBZ6), ddl (EV650_4716, A0A4R7ZL65), ddl (EV650_1303, A0A4R7ZXL3)
  2 D-alanine + ATP = D-alanyl-D-alanine + ADP + phosphate + H(+) [RHEA:11224]
Member: UDP-N-acetylmuramate dehydrogenase (EC 1.3.1.98). Genes: murB (EV650_3730, A0A4R7ZL13)
  UDP-N-acetyl-alpha-D-muramate + NADP(+) = UDP-N-acetyl-3-O-(1-carboxyvinyl)-alpha-D-glucosamine + NADPH + H(+) [RHEA:12248]
Member: glutamate racemase (EC 5.1.1.3). Genes: murI (EV650_6334, A0A4R7ZD90)
  L-glutamate = D-glutamate [RHEA:12813]
Member: UDP-N-acetylmuramoyl-L-alanine--D-glutamate ligase (EC 6.3.2.9). Genes: murD (EV650_2155, A0A4R7ZYM1)
  UDP-N-acetyl-alpha-D-muramoyl-L-alanine + D-glutamate + ATP = UDP-N-acetyl-alpha-D-muramoyl-L-alanyl-D-glutamate + ADP + phosphate + H(+) [RHEA:16429]
Member: UDP-N-acetylglucosamine 1-carboxyvinyltransferase (EC 2.5.1.7). Genes: murA (EV650_7693, A0A4R7ZGJ8)
  phosphoenolpyruvate + UDP-N-acetyl-alpha-D-glucosamine = UDP-N-acetyl-3-O-(1-carboxyvinyl)-alpha-D-glucosamine + phosphate [RHEA:18681]
Member: UDP-N-acetylmuramate--L-alanine ligase (EC 6.3.2.8). Genes: murC (EV650_2152, A0A4R8A4V6)
  UDP-N-acetyl-alpha-D-muramate + L-alanine + ATP = UDP-N-acetyl-alpha-D-muramoyl-L-alanine + ADP + phosphate + H(+) [RHEA:23372]
Member: UDP-N-acetylmuramoyl-L-alanyl-D-glutamate--2,6-diaminopimelate ligase (EC 6.3.2.13). Genes: murE (EV650_2158, A0A4R7ZZN9)
  UDP-N-acetyl-alpha-D-muramoyl-L-alanyl-D-glutamate + meso-2,6-diaminopimelate + ATP = UDP-N-acetyl-alpha-D-muramoyl-L-alanyl-gamma-D-glutamyl-meso-2,6-diaminopimelate + ADP + phosphate + H(+) [RHEA:23676]
Member: UDP-N-acetylmuramoyl-tripeptide--D-alanyl-D-alanine ligase (EC 6.3.2.10). Genes: murF (EV650_2157, A0A4R7ZZK3), murF (EV650_1301, A0A4V3G8C6)
  D-alanyl-D-alanine + UDP-N-acetyl-alpha-D-muramoyl-L-alanyl-gamma-D-glutamyl-meso-2,6-diaminopimelate + ATP = UDP-N-acetyl-alpha-D-muramoyl-L-alanyl-gamma-D-glutamyl-meso-2,6-diaminopimeloyl-D-alanyl-D-alanine + ADP + phosphate + H(+) [RHEA:28374]
Member: phospho-N-acetylmuramoyl-pentapeptide-transferase (EC 2.7.8.13). Genes: mraY (EV650_5018, A0A4R7ZSK8), mraY (EV650_2156, A0A4V3G8K7)
  UDP-N-acetyl-alpha-D-muramoyl-L-alanyl-gamma-D-glutamyl-meso-2,6-diaminopimeloyl-D-alanyl-D-alanine + di-trans,octa-cis-undecaprenyl phosphate = di-trans,octa-cis-undecaprenyl diphospho-N-acetyl-alpha-D-muramoyl-L-alanyl-D-glutamyl-meso-2,6-diaminopimeloyl-D-alanyl-D-alanine + UMP [RHEA:28386]
Member: undecaprenyldiphospho-muramoylpentapeptide beta-N-acetylglucosaminyltransferase (EC 2.4.1.227). Genes: murG (EV650_2153, A0A4R8A161)
  di-trans,octa-cis-undecaprenyl diphospho-N-acetyl-alpha-D-muramoyl-L-alanyl-D-glutamyl-meso-2,6-diaminopimeloyl-D-alanyl-D-alanine + UDP-N-acetyl-alpha-D-glucosamine = di-trans,octa-cis-undecaprenyl diphospho-[N-acetyl-alpha-D-glucosaminyl-(1->4)]-N-acetyl-alpha-D-muramoyl-L-alanyl-D-glutamyl-meso-2,6-diaminopimeloyl-D-alanyl-D-alanine + UDP + H(+) [RHEA:31227]
Other members. Genes: EV650_5727 (A0A4R7ZMP1), EV650_5725 (A0A4R7ZQP7), EV650_0901 (A0A4R7ZVE6), EV650_0040 (A0A4V3G826), EV650_0988 (A0A4V3G8A5), EV650_2267 (A0A4V3G8L4)
